A KEGG organism pathway
Organism: Psychromonas ingrahamii (Prokaryotes > Bacteria > other Gammaproteobacteria > Psychromonas)
The steps and any description are KEGG's general ones. This genome's genes are matched to them by orthology.

## Reaction sequence 1
(1) L-Aspartate => 4-Phospho-L-aspartate. ATP + L-Aspartate <=> ADP + 4-Phospho-L-aspartate (R00480, EC 2.7.2.4). Catalysed by aspartate kinase: Ping_3379; bifunctional aspartokinase / homoserine dehydrogenase 1: Ping_1275.
(2) 4-Phospho-L-aspartate => L-Aspartate 4-semialdehyde. L-Aspartate 4-semialdehyde + Orthophosphate + NADP+ <=> 4-Phospho-L-aspartate + NADPH + H+ (R02291, EC 1.2.1.11). Catalysed by aspartate-semialdehyde dehydrogenase: Ping_1993, Ping_3206.
(3) L-Aspartate 4-semialdehyde => (2S,4S)-4-Hydroxy-2,3,4,5-tetrahydrodipicolinate. L-Aspartate 4-semialdehyde + Pyruvate <=> (2S,4S)-4-Hydroxy-2,3,4,5-tetrahydrodipicolinate + H2O (R10147, EC 4.3.3.7). Catalysed by 4-hydroxy-tetrahydrodipicolinate synthase: Ping_1860.
(4) (2S,4S)-4-Hydroxy-2,3,4,5-tetrahydrodipicolinate => 2,3,4,5-Tetrahydrodipicolinate. 2,3,4,5-Tetrahydrodipicolinate + NAD+ + H2O <=> (2S,4S)-4-Hydroxy-2,3,4,5-tetrahydrodipicolinate + NADH + H+ (R04198, EC 1.17.1.8). Catalysed by 4-hydroxy-tetrahydrodipicolinate reductase: Ping_3648. Alternatively: 2,3,4,5-Tetrahydrodipicolinate + NADP+ + H2O <=> (2S,4S)-4-Hydroxy-2,3,4,5-tetrahydrodipicolinate + NADPH + H+ (R04199, EC 1.17.1.8). Catalysed by 4-hydroxy-tetrahydrodipicolinate reductase: Ping_3648.
(5) 2,3,4,5-Tetrahydrodipicolinate => N-Succinyl-2-L-amino-6-oxoheptanedioate. Succinyl-CoA + 2,3,4,5-Tetrahydrodipicolinate + H2O <=> CoA + N-Succinyl-2-L-amino-6-oxoheptanedioate (R04365, EC 2.3.1.117). Catalysed by 2,3,4,5-tetrahydropyridine-2,6-dicarboxylate N-succinyltransferase: Ping_1052.
(6) N-Succinyl-2-L-amino-6-oxoheptanedioate <=> N-Succinyl-LL-2,6-diaminoheptanedioate. N-Succinyl-LL-2,6-diaminoheptanedioate + 2-Oxoglutarate <=> N-Succinyl-2-L-amino-6-oxoheptanedioate + L-Glutamate (R04475, EC 2.6.1.17). Catalysed by acetylornithine/N-succinyldiaminopimelate aminotransferase: Ping_3616.
(7) N-Succinyl-LL-2,6-diaminoheptanedioate => LL-2,6-Diaminoheptanedioate. N-Succinyl-LL-2,6-diaminoheptanedioate + H2O <=> Succinate + LL-2,6-Diaminoheptanedioate (R02734, EC 3.5.1.18). Catalysed by succinyl-diaminopimelate desuccinylase: Ping_2443.
(8) LL-2,6-Diaminoheptanedioate <=> meso-2,6-Diaminoheptanedioate (R02735, EC 5.1.1.7). Catalysed by diaminopimelate epimerase: Ping_0040, Ping_3334.
(9) meso-2,6-Diaminoheptanedioate => L-Lysine. meso-2,6-Diaminoheptanedioate <=> L-Lysine + CO2 (R00451, EC 4.1.1.20). Catalysed by diaminopimelate decarboxylase: Ping_0041.

## Further reactions
  meso-2,6-Diaminoheptanedioate => UDP-N-acetylmuramoyl-L-alanyl-gamma-D-glutamyl-meso-2,6-diaminopimelate. ATP + UDP-N-acetylmuramoyl-L-alanyl-D-glutamate + meso-2,6-Diaminoheptanedioate <=> ADP + Orthophosphate + UDP-N-acetylmuramoyl-L-alanyl-gamma-D-glutamyl-meso-2,6-diaminopimelate (R02788, EC 6.3.2.13). Catalysed by UDP-N-acetylmuramoyl-L-alanyl-D-glutamate--2,6-diaminopimelate ligase: Ping_1142.
  UDP-N-acetylmuramoyl-L-alanyl-gamma-D-glutamyl-meso-2,6-diaminopimelate => UDP-N-acetylmuramoyl-L-alanyl-D-glutamyl-6-carboxy-L-lysyl-D-alanyl-D-alanine. ATP + UDP-N-acetylmuramoyl-L-alanyl-gamma-D-glutamyl-meso-2,6-diaminopimelate + D-Alanyl-D-alanine <=> ADP + Orthophosphate + UDP-N-acetylmuramoyl-L-alanyl-D-glutamyl-6-carboxy-L-lysyl-D-alanyl-D-alanine (R04617, EC 6.3.2.10). Catalysed by UDP-N-acetylmuramoyl-tripeptide--D-alanyl-D-alanine ligase: Ping_1143.
  L-Homoserine <=> L-Aspartate 4-semialdehyde. L-Homoserine + NAD+ <=> L-Aspartate 4-semialdehyde + NADH + H+ (R01773, EC 1.1.1.3). Catalysed by bifunctional aspartokinase / homoserine dehydrogenase 1: Ping_1275.
  L-Homoserine <=> L-Aspartate 4-semialdehyde. L-Homoserine + NADP+ <=> L-Aspartate 4-semialdehyde + NADPH + H+ (R01775, EC 1.1.1.3). Catalysed by bifunctional aspartokinase / homoserine dehydrogenase 1: Ping_1275.

Name of this pathway: Lysine biosynthesis - Psychromonas ingrahamii
KEGG pathway pin00300
Class: Metabolism > Amino acid metabolism

## Modules complete in this genome
  Lysine biosynthesis, succinyl-DAP pathway, aspartate => lysine (M00016)
